Pyridoxal 5'-phosphate salvage in Ascaris lumbricoides

Class: Cofactor metabolism. Proteins placed by automatic annotation (unreviewed entries).

Other members. Genes: A0A0M3IAI7, A0A0M3ICI6
